A KEGG organism pathway
Organism: Natrinema sp. J7-2 (Prokaryotes > Archaea > Methanobacteriota > Natrinema)
Projected from a reference pathway through KEGG orthologs, so not all of it need apply to this organism.
Only part of this genome's gene assignments is listed here.

## Reaction sequence 1
(1) D-Fructose 6-phosphate => D-Glucosamine 6-phosphate. L-Glutamine + D-Fructose 6-phosphate <=> L-Glutamate + D-Glucosamine 6-phosphate (R00768, EC 2.6.1.16). Catalysed by glutamine---fructose-6-phosphate transaminase (isomerizing): NJ7G_1418, NJ7G_1503, NJ7G_3703.
(2) D-Glucosamine 6-phosphate <=> alpha-D-Glucosamine 1-phosphate. alpha-D-Glucosamine 1-phosphate <=> D-Glucosamine 6-phosphate (R02060, EC 5.4.2.10). Catalysed by phosphoglucosamine mutase: NJ7G_1416, NJ7G_3728.
(3) alpha-D-Glucosamine 1-phosphate => N-Acetyl-alpha-D-glucosamine 1-phosphate. Acetyl-CoA + alpha-D-Glucosamine 1-phosphate <=> CoA + N-Acetyl-alpha-D-glucosamine 1-phosphate (R05332, EC 2.3.1.157). Catalysed by UDP-N-acetylglucosamine diphosphorylase / glucose-1-phosphate thymidylyltransferase / UDP-N-acetylgalactosamine diphosphorylase / glucosamine-1-phosphate N-acetyltransferase / galactosamine-1-phosphate N-acetyltransferase: NJ7G_3629.
(4) N-Acetyl-alpha-D-glucosamine 1-phosphate => UDP-N-acetyl-alpha-D-glucosamine. UTP + N-Acetyl-alpha-D-glucosamine 1-phosphate <=> Diphosphate + UDP-N-acetyl-alpha-D-glucosamine (R00416, EC 2.7.7.23). Catalysed by UDP-N-acetylglucosamine diphosphorylase / glucose-1-phosphate thymidylyltransferase / UDP-N-acetylgalactosamine diphosphorylase / glucosamine-1-phosphate N-acetyltransferase / galactosamine-1-phosphate N-acetyltransferase: NJ7G_3629.

## Reaction sequence 2 (genes listed for only part of it)
(1) D-Fructose 6-phosphate => D-Glucosamine 6-phosphate. Reaction R00768 (NJ7G_1418, NJ7G_1503, NJ7G_3703), as in step 1 of reaction sequence 1.
(2) D-Glucosamine 6-phosphate <=> D-Galactosamine 6-phosphate. Reaction R12220.
(3) D-Galactosamine 6-phosphate <=> alpha-D-Galactosamine 1-phosphate. Reaction R12221.
(4) alpha-D-Galactosamine 1-phosphate => N-Acetyl-alpha-D-galactosamine 1-phosphate. Acetyl-CoA + alpha-D-Galactosamine 1-phosphate <=> CoA + N-Acetyl-alpha-D-galactosamine 1-phosphate (R12242, EC 2.3.1.276). Catalysed by UDP-N-acetylglucosamine diphosphorylase / glucose-1-phosphate thymidylyltransferase / UDP-N-acetylgalactosamine diphosphorylase / glucosamine-1-phosphate N-acetyltransferase / galactosamine-1-phosphate N-acetyltransferase: NJ7G_3629.
(5) N-Acetyl-alpha-D-galactosamine 1-phosphate <=> UDP-N-acetyl-D-galactosamine. UTP + N-Acetyl-alpha-D-galactosamine 1-phosphate <=> Diphosphate + UDP-N-acetyl-D-galactosamine (R10183, EC 2.7.7.83). Catalysed by UDP-N-acetylglucosamine diphosphorylase / glucose-1-phosphate thymidylyltransferase / UDP-N-acetylgalactosamine diphosphorylase / glucosamine-1-phosphate N-acetyltransferase / galactosamine-1-phosphate N-acetyltransferase: NJ7G_3629.

## Reaction sequence 3 (genes listed for only part of it)
(1) alpha-D-Glucose => alpha-D-Glucose 6-phosphate. ATP + alpha-D-Glucose <=> ADP + alpha-D-Glucose 6-phosphate (R01786, EC 2.7.1.2). Catalysed by glucokinase: NJ7G_2413.
(2) alpha-D-Glucose 6-phosphate <=> D-Glucose 1-phosphate. D-Glucose 1-phosphate <=> alpha-D-Glucose 6-phosphate (R00959, EC 5.4.2.2). Catalysed by phosphomannomutase / phosphoglucomutase: NJ7G_0552.
(3) D-Glucose 1-phosphate <=> UDP-glucose. Reaction R00289.

## Further reactions
  UDP-glucose => UDP-glucuronate. UDP-glucose + H2O + 2 NAD+ <=> UDP-glucuronate + 2 NADH + 2 H+ (R00286, EC 1.1.1.22). Catalysed by UDPglucose 6-dehydrogenase: NJ7G_1732.
  D-Mannose 6-phosphate <=> D-Mannose 1-phosphate (R01818, EC 5.4.2.8). Catalysed by phosphomannomutase / phosphoglucomutase: NJ7G_0552.
  UDP-glucose <=> UDP-alpha-D-galactose (R00291, EC 5.1.3.2). Catalysed by UDP-glucose 4-epimerase: NJ7G_1276, NJ7G_1365, NJ7G_1493, NJ7G_2189, NJ7G_3841, NJ7G_3916.
  UDP-N-acetyl-alpha-D-glucosamine <=> UDP-N-acetyl-D-mannosamine (R00420, EC 5.1.3.14). Catalysed by UDP-N-acetylglucosamine 2-epimerase (non-hydrolysing): NJ7G_0139.
  Chitin => N-Acetyl-D-glucosamine. Chitin + H2O <=> N-Acetyl-D-glucosamine + Chitin (R01206, EC 3.2.1.14). Catalysed by chitinase: NJ7G_2700, NJ7G_2702.
  Chitin => Chitobiose. Chitin + H2O <=> Chitobiose + Chitin (R02334, EC 3.2.1.14). Catalysed by chitinase: NJ7G_2700, NJ7G_2702.
  Chitobiose => N-Acetyl-D-glucosamine. Chitobiose + H2O <=> 2 N-Acetyl-D-glucosamine (R00022, EC 3.2.1.52). Catalysed by beta-N-acetylhexosaminidase: NJ7G_2704.
  alpha-D-Glucose 6-phosphate <=> beta-D-Fructose 6-phosphate (R02740, EC 5.3.1.9). Catalysed by glucose-6-phosphate isomerase: NJ7G_2732.
  alpha-D-Glucose 6-phosphate <=> D-Fructose 6-phosphate (R13199, EC 5.3.1.9). Catalysed by glucose-6-phosphate isomerase: NJ7G_2732.
  D-Glucose 1-phosphate => dTDP-glucose. dTTP + D-Glucose 1-phosphate <=> Diphosphate + dTDP-glucose (R02328, EC 2.7.7.24). Catalysed by glucose-1-phosphate thymidylyltransferase: NJ7G_1505, NJ7G_1731, NJ7G_3917, NJ7G_4096; UDP-N-acetylglucosamine diphosphorylase / glucose-1-phosphate thymidylyltransferase / UDP-N-acetylgalactosamine diphosphorylase / glucosamine-1-phosphate N-acetyltransferase / galactosamine-1-phosphate N-acetyltransferase: NJ7G_3629.
  UDP-glucose => UDP-6-sulfoquinovose. UDP-glucose + Sulfite <=> UDP-6-sulfoquinovose + H2O (R05775, EC 3.13.1.1). Catalysed by UDP-sulfoquinovose synthase: NJ7G_0131.
  D-Fructose => D-Fructose 6-phosphate. ATP + D-Fructose <=> ADP + D-Fructose 6-phosphate (R00760, EC 2.7.1.4). Catalysed by fructokinase: NJ7G_3345.

Name of this pathway: Amino sugar and nucleotide sugar metabolism - Natrinema sp. J7-2
KEGG pathway nat00520
Class: Metabolism > Glycan biosynthesis and metabolism

## Modules complete in this genome
  UDP-GlcNAc biosynthesis, prokaryotes, Fru-6P => UDP-GlcNAc (M00909)
